Organism: Galleria mellonella. Proteins placed by automatic annotation (unreviewed entries).

Other members. Genes: LOC113520438 (A0A6J1WYT9)

Pathway: FMN biosynthesis (cofactor biosynthesis) in Galleria mellonella.
